Organism: Ignavibacterium album JCM 16511, genome GCF_000258405.1 (Other_Bacteria); 4 of 12 orthologous groups of one pathway present.

- DapF, Diaminopimelate epimerase (COG0253; EC 5.1.1.7): IALB_RS03960 (WP_014559664.1, 291 aa)
- LysA, Diaminopimelate decarboxylase (COG0019; EC 4.1.1.20): IALB_RS04870 (WP_014559841.1, 420 aa)
- LysX, LysW-2-aminoadipate ligase (COG0189; EC 6.3.2.43): IALB_RS06330 (WP_014560152.1, 319 aa), IALB_RS10265 (WP_014560919.1, 303 aa)
- Saccharopine reductase, EC 1.5.1.10 (COG1748): IALB_RS00955 (WP_014559068.1, 379 aa)
Not found in this genome: MetL1 (COG0527), Asd (COG0136), DapA (COG0329), DapB (COG0289), DapD (COG2171), AbgB (COG1473), ARO8 (COG1167), Lys2b (COG3320)

Pathway or system: Lysine biosynthesis.
